Organism: Zea mays
Source: MapMan bin assignment (PLAZA 5.0)

Genes assigned to this bin (2):
- LOC103631772 (conserved oligomeric Golgi complex subunit 4)
- LOC103639538 (conserved oligomeric Golgi complex subunit 4-like)

MapMan bin: Vesicle trafficking > Golgi-ER retrograde trafficking > vesicle tethering > COG tethering complex > component COG4
Identifier: 22.2.3.1.4
Parent bin: Vesicle trafficking > Golgi-ER retrograde trafficking > vesicle tethering > COG tethering complex
